Pyruvate fermentation to lactate in Ancylostoma ceylanicum

Class: Fermentation. Proteins placed by automatic annotation (unreviewed entries).

Sub-pathway: (S)-lactate from pyruvate
Step 1 of 1: L-lactate dehydrogenase (EC 1.1.1.27). Genes: Acey_s0348.g3175 (Y032_0348g3175, A0A016RWW2), Acey_s0056.g2668 (Y032_0056g2668, A0A016U4R6), Acey_s0533.g3059 (Y032_0533g3059, A0A016WRF8)
  (S)-lactate + NAD(+) = pyruvate + NADH + H(+) [RHEA:23444]

Not placed at a step:
Other members. Genes: ANCCEY_14972 (A0A0D6L4N1), ANCCEY_13569 (A0A0D6L6R3), ANCCEY_14002 (A0A0D6L7J8), ANCCEY_13571 (A0A0D6LIA6)
